Organism: Rattus norvegicus

Inferred computationally, by protein orthology, from the curated human pathway; names of forms and residue numbers follow that pathway's proteins.

Steps in order, forming a cycle whose starting point here is arbitrary:

Step 1. OGDH dimer decarboxylates 2-OG
Inputs: Lipo-K110-DLST + H+ + 2OG
Outputs: CO2 + SuccinyllipoH2-K110-DLST
Takes place in: mitochondrial matrix
Catalyst: OGDH complex, oxoglutarate dehydrogenase (succinyl-transferring) activity (active unit: OGDH dimer) (EC 1.2.4.2)
Activators (+): NADH | ATP
Negative regulators: ADP | Ca2+
Where:
  Lipo-K110-DLST: with N6-lipoyl-L-lysine at 110
  2OG = 2-oxoglutarate(2-)
  SuccinyllipoH2-K110-DLST: with N6-lipoyl-L-lysine at 110
  OGDH complex = complex of 8 OGDH dimer, 12 lipo-DLST trimer, 6 DLD dimer:2xFAD, 6 Homologues of MRPS36
  OGDH dimer = complex of 2 alpha-ketoglutarate dehydrogenase E1 holoenzyme
  alpha-ketoglutarate dehydrogenase E1 holoenzyme = complex of Ca2+, Mg2+, OGDH, TDP
  TDP = thiamine(1+) diphosphate(3-)
  lipo-DLST trimer = complex of 3 Lipo-K110-DLST
  DLD dimer:2xFAD = complex of 2 DLD, 2 FAD
  Homologues of MRPS36 = any of Kgd4, AC132020.1
PMID: 25210035, 35272141, 28435050, 24495017
Follows, from another pathway: IDH3 complex decarboxylates isocitrate; IDH2 dimer decarboxylates isocitrate; NNT dimer transfers proton from NADPH to NAD+; MDH2 dimer dehydrogenates MAL
Followed by: step 2
Leads on, in another pathway, to: RHAG transports CO2 from extracellular region to cytosol; H2O + CO2 -> H+ + HCO3-; AQP1 tetramer transports CO2 from extracellular region to cytosol; Carbonic anhydrase hydrates carbon dioxide (cytosol); SUCLG1/G2 cleaves succinyl-CoA; Carbonic anhydrase hydrates carbon dioxide (mitochondria); NADH enters the respiratory chain at Complex I; Carbonic anhydrase hydrates carbon dioxide (plasma membrane); SUCLG1/A2 cleaves succinyl-CoA

Step 2. DLST transfers succinyl to CoA
Inputs: CoA + SuccinyllipoH2-K110-DLST
Outputs: LipoH2-K110-DLST + SUCC-CoA
Takes place in: mitochondrial matrix
Catalyst: OGDH complex, dihydrolipoyllysine-residue succinyltransferase activity (active unit: lipo-DLST trimer) (EC 2.3.1.61)
Where:
  CoA = coenzyme A(4-)
  LipoH2-K110-DLST: with N6-lipoyl-L-lysine at 110
  SUCC-CoA = succinyl-CoA(5-)
PMID: 33684457, 30929736, 8076640
Follows, from another pathway: CS acetylates OA to citrate
Followed by: step 3

Step 3. DLD dimer dehydrogenates dihydrolipoyl
Inputs: NAD + LipoH2-K110-DLST
Outputs: NADH + Lipo-K110-DLST + H+
Takes place in: mitochondrial matrix
Catalyst: OGDH complex, dihydrolipoyl dehydrogenase (NADH) activity (active unit: DLD dimer:2xFAD) (EC 1.8.1.4)
PMID: 15946682, 26456061, 28579060, 37701333
Followed by: step 1

Participating genes (5): AC132020.1, Dld, Dlst, Kgd4, Ogdh

Pathway: Succinyl-CoA Biosynthesis
Reactome R-RNO-9853506; GO: succinyl-CoA biosynthetic process (GO:1901290)

Parent pathway: Citric acid cycle (TCA cycle)

PMID: 36854377, 33684457, 11752427, 9727038, 37217784, 2188967